MapMan bin: Photosynthesis > photophosphorylation > chlororespiration
Species: Fragaria vesca
Database: MapMan bin assignment (PLAZA 5.0)
Identifier: 1.1.8
Parent bin: Photosynthesis > photophosphorylation
Child terms with annotated genes: Photosynthesis > photophosphorylation > chlororespiration > NADH dehydrogenase-like (NDH) complex (35); Photosynthesis > photophosphorylation > chlororespiration > non-heme diiron quinol oxidase (PTOX) (1)

Photosynthesis > photophosphorylation > chlororespiration > NADH dehydrogenase-like (NDH) complex (35):
FvH4_6g41620, FvH4_6g31980, FvH4_6g27680, FvH4_7g08050, FvH4_6g46840, FvH4_1g28070, FvH4_3g03870, FvH4_3g41140, FvH4_4g31100, FvH4_3g45800, FvH4_4g34090, FvH4_4g02220, FvH4_3g12390, FvH4_4g23300, FvH4_3g21690, FvH4_5g32300, FvH4_3g31450, FvH4_1g24330, FvH4_4g28740, FvH4_1g01870, FvH4_c3g00020, FvH4_7g29020, FvH4_3g26950, FvH4_3g21830, FvH4_5g27060,
FvH4_1g27614, FvH4_4g34062, FvH4_3g12360, FvH4_5g04650, FvH4_2g27960, FvH4_c3g00021, FvH4_2g31130, FvH4_5g14690, FvH4_3g03820, FvH4_6g28640

Photosynthesis > photophosphorylation > chlororespiration > non-heme diiron quinol oxidase (PTOX) (1):
FvH4_3g01250
